Organism: Desulfosalsimonas propionicica. Proteins placed by automatic annotation (unreviewed entries).

Sub-pathway: GMP from XMP (L-Gln route)
Step 1 of 1: GMP synthase (glutamine-hydrolyzing) (EC 6.3.5.2). Genes: guaA (HNR65_003603, A0A7W0CCI9)
  XMP + L-glutamine + ATP + H2O = GMP + L-glutamate + AMP + diphosphate + 2 H(+) [RHEA:11680]

Not placed at a step:
Other members. Genes: HNR65_003501 (A0A7W0CCI5)

Pathway: GMP biosynthesis (purine metabolism) in Desulfosalsimonas propionicica.
